Protein homeostasis > proteolysis > metallopeptidase activities > FtsH endopeptidase activities > FtsH mitochondrial protease complexes > FtsH3/10 matrix-AAA protease heterodimers
Davidia involucrata, MapMan bin assignment (PLAZA 5.0)

Identifier: 19.4.5.8.1.2
Parent bin: Protein homeostasis > proteolysis > metallopeptidase activities > FtsH endopeptidase activities > FtsH mitochondrial protease complexes
Child terms with annotated genes: Protein homeostasis > proteolysis > metallopeptidase activities > FtsH endopeptidase activities > FtsH mitochondrial protease complexes > FtsH3/10 matrix-AAA protease heterodimers > component Fts3/10 (3); Protein homeostasis > proteolysis > metallopeptidase activities > FtsH endopeptidase activities > FtsH mitochondrial protease complexes > FtsH3/10 matrix-AAA protease heterodimers > component prohibitin (1)

Protein homeostasis > proteolysis > metallopeptidase activities > FtsH endopeptidase activities > FtsH mitochondrial protease complexes > FtsH3/10 matrix-AAA protease heterodimers > component Fts3/10 (3):
Dinv35584 Dinv06262 Dinv37160

Protein homeostasis > proteolysis > metallopeptidase activities > FtsH endopeptidase activities > FtsH mitochondrial protease complexes > FtsH3/10 matrix-AAA protease heterodimers > component prohibitin (1):
Dinv25689
